Organism: Solanum lycopersicum
Source: MapMan bin assignment (MapMan store resource 539)

Genes assigned to this bin (2):
- LOC101243936 (protein RRP6-like 2)
- Solyc07g052340

MapMan bin: RNA processing > RNA homeostasis > Exosome complex > associated co-factor activities > exoribonuclease (RRP6L)
Identifier: 16.4.2.2.1
Parent bin: RNA processing > RNA homeostasis > Exosome complex > associated co-factor activities
